Vesicle trafficking > post-Golgi trafficking > vesicle tethering > RAB-GTPase membrane association > RAB-GTPase GDP-dissociation inhibitor (RAB-GDI)
Gossypium hirsutum, MapMan bin assignment (PLAZA 5.0)

Identifier: 22.3.4.4.2
Parent bin: Vesicle trafficking > post-Golgi trafficking > vesicle tethering > RAB-GTPase membrane association

Genes assigned to this bin (8):
Gohir.A01G231700, Gohir.A03G177300, Gohir.A04G115300, Gohir.A13G051000, Gohir.D01G221800, Gohir.D02G201000, Gohir.D04G156800, Gohir.D13G049700
